A KEGG organism pathway
Organism: Vibrio sp. EJY3 (Prokaryotes > Bacteria > other Gammaproteobacteria > Vibrio)
Projected from a reference pathway through KEGG orthologs, so not all of it need apply to this organism.

Reactions
- Succinate <=> Fumarate. Quinone + Succinate <=> Hydroquinone + Fumarate (R02164, EC 1.3.5.1). Catalysed by succinate dehydrogenase flavoprotein subunit: sdhA (VEJY3_03845); succinate dehydrogenase iron-sulfur subunit: sdhB (VEJY3_03850); succinate dehydrogenase cytochrome b subunit: sdhC (VEJY3_03835); succinate dehydrogenase membrane anchor subunit: VEJY3_03840; succinate dehydrogenase flavoprotein subunit: VEJY3_14460; succinate dehydrogenase iron-sulfur subunit: VEJY3_14465.
- Fumarate <=> (S)-Malate. (S)-Malate <=> Fumarate + H2O (R01082, EC 4.2.1.2). Catalysed by fumarate hydratase, class I: VEJY3_09965; fumarate hydratase, class II: fumC (VEJY3_14595).
- Pyruvate => Phosphoenolpyruvate. ATP + Pyruvate + H2O <=> AMP + Phosphoenolpyruvate + Orthophosphate (R00199, EC 2.7.9.2). Catalysed by pyruvate, water dikinase: VEJY3_16941, VEJY3_20396.
- Phosphoenolpyruvate => Oxaloacetate. Orthophosphate + Oxaloacetate <=> H2O + Phosphoenolpyruvate + CO2 (R00345, EC 4.1.1.31). Catalysed by phosphoenolpyruvate carboxylase: VEJY3_14115.
- Oxaloacetate => (S)-Malate. (S)-Malate + NAD+ <=> Oxaloacetate + NADH + H+ (R00342, EC 1.1.1.37). Catalysed by malate dehydrogenase: VEJY3_01590.

Other genes on the map
- VEJY3_14470: fumarate reductase subunit

This pathway is Carbon fixation pathways in prokaryotes - Vibrio sp. EJY3.
KEGG pathway vej00720
Class: Metabolism > Energy metabolism

Carbon fixation is an important pathway for autotrophs living in various environments. Plants and cyanobacteria fix CO2 as organic compounds using solar energy mainly by the reductive pentose phosphate cycle (also called Calvin cycle, Calvin-Benson cycle, or Calvin-Benson-Bassham cycle). There are, at least, five additional carbon fixation pathways known to exist in autotrophic bacteria and archaea, which differ in reducing compounds, energy source, and oxygen sensitivity of enzymes. (i) The reductive citric acid cycle (Arnon-Buchanan cycle) is found in microaerophiles and anaerobes, such as green sulfur bacteria. In one complete turn of this cycle, four molecules of CO2 are fixed by the enzymes that are sensitive to oxygen, resulting in the production of one molecule of oxaloacetate, which is itself an intermediate of the cycle. (ii) The reductive acetyl-CoA pathway (Wood-Ljungdahl pathway) is found in strictly anaerobic bacteria and archaea (Proteobacteria, Planctomycetes, Spirochaetes, and Euryarchaeota), some of which are methane-forming. A bifunctional enzyme, carbon monoxide dehydrogenase/acetyl-CoA synthase, catalyzes the reactions from CO2 to CO and from CO2 to a methyl group, and then to generate acetyl-CoA. (iii) The 3-hydroxypropionate bicycle is found in some green non-sulphur bacteria of the family Chloroflexaceae. In one complete turn of this bicycle, three molecules of bicarbonate are converted into one molecule of pyruvate. In addition, this bicycle provides the secondary benefit of useful intermediates for biosynthesis: acetyl-CoA, glyoxylate, and succinyl-CoA. (iv) The hydroxypropionate-hydroxybutyrate cycle is found in aerobic Crenarchaeota, Acidianus, Metallosphaera, and Sulfolobales. Some of the intermediates and the carboxylation reactions are the same as in the 3-hydroxypropionate bicycle. One complete turn of this cycle generates two molecules of acetyl-CoA, one of which is reutilized in the the cycle and the other is removed for cell material biosynthesis. (v) The dicarboxylate-hydroxybutyrate cycle was named after its intermediates: succinate (a kind of dicarboxylate) and hydroxybutyrate. This cycle has been found only in Ignicoccus hospitals, a strictly anaerobic hyperthermophilic archaea. Recent genome study suggests that this cycle may exist in Desulfurococcales (to which Ignicoccus belongs) and Thermoproteales (a taxon close to the origin of archaea). The first half of the cycle, from acetyl-CoA to succinate-CoA, corresponds to the reductive citric acid cycle and the latter half of the cycle, from succinate-CoA to two molecules of acetyl-CoA, corresponds to the hydroxypropionate-hydroxybutyrate cycle.

Modules complete in this genome
- Phosphate acetyltransferase-acetate kinase pathway, acetyl-CoA => acetate (M00579)
